L-methionine biosynthesis via salvage pathway in Acetivibrio straminisolvens JCM 21531

Class: Amino-acid biosynthesis. Proteins placed by automatic annotation (unreviewed entries).

Sub-pathway: L-methionine from S-methyl-5-thio-alpha-D-ribose 1-phosphate
Step 1 of 6: S-methyl-5-thioribose-1-phosphate isomerase (EC 5.3.1.23). Genes: mtnA (JCM21531_249, W4V1G1)
  5-(methylsulfanyl)-alpha-D-ribose 1-phosphate = 5-(methylsulfanyl)-D-ribulose 1-phosphate [RHEA:19989]
